A KEGG organism pathway
Organism: Alteromonas ulvae (Prokaryotes > Bacteria > other Gammaproteobacteria > Alteromonas)
Genes are placed on KEGG's reference pathway by orthology. The organism may not use every step.
Only part of this genome's gene assignments is listed here.

Reactions
* O-1-Alk-1-enyl-2-acyl-sn-glycero-3-phosphoethanolamine => 1-(1-Alkenyl)-sn-glycero-3-phosphoethanolamine. O-1-Alk-1-enyl-2-acyl-sn-glycero-3-phosphoethanolamine + H2O <=> 1-(1-Alkenyl)-sn-glycero-3-phosphoethanolamine + Carboxylate (R07379, EC 3.1.1.4). Catalysed by phospholipase A1/A2: ACOJR9_13090.
* O-1-Alk-1-enyl-2-acyl-sn-glycero-3-phosphoethanolamine => 2-Acyl-1-(1-alkenyl)-sn-glycero-3-phosphate. O-1-Alk-1-enyl-2-acyl-sn-glycero-3-phosphoethanolamine + H2O <=> 2-Acyl-1-(1-alkenyl)-sn-glycero-3-phosphate + Ethanolamine (R07385, EC 3.1.4.4). Catalysed by phospholipase D1/2: ACOJR9_15690.
* 1-Radyl-2-acyl-sn-glycero-3-phosphocholine => 1-Organyl-2-lyso-sn-glycero-3-phosphocholine. 1-Radyl-2-acyl-sn-glycero-3-phosphocholine + H2O <=> 1-Organyl-2-lyso-sn-glycero-3-phosphocholine + Carboxylate (R07387, EC 3.1.1.4). Catalysed by phospholipase A1/A2: ACOJR9_13090.

The pathway described above: Ether lipid metabolism - Alteromonas ulvae
KEGG pathway auv00565
Class: Metabolism > Lipid metabolism
